Organism: Lotus japonicus
Source: MapMan bin assignment (MapMan store resource 543)

Family (6):
lotjagi4g1v0016200, lotjagi4g1v0346500, lotjagi6g1v0278200, lotjagi1g1v0777200, lotjagi5g1v0216900, lotjagi6g1v0151400

Family (35):
lotjagi1g1v0320500, lotjagi1g1v0472600, lotjagi1g1v0644100_lc, lotjagi1g1v0699300, lotjagi1g1v0699600, lotjagi1g1v0740800, lotjagi1g1v0741500, lotjagi2g1v0158800, lotjagi2g1v0437600, lotjagi3g1v0055800, lotjagi3g1v0121200, lotjagi3g1v0282000, lotjagi3g1v0380300, lotjagi3g1v0387400, lotjagi3g1v0387600, lotjagi3g1v0541900, lotjagi3g1v0550200, lotjagi4g1v0042600, lotjagi4g1v0317700, lotjagi4g1v0409900, lotjagi4g1v0440900, lotjagi5g1v0041100, lotjagi5g1v0160900, lotjagi6g1v0039000_lc, lotjagi6g1v0040000_lc,
lotjagi6g1v0074200, lotjagi6g1v0074300, lotjagi6g1v0108200, lotjagi6g1v0109000, lotjagi6g1v0109200, lotjagi6g1v0110100, lotjagi6g1v0110400, lotjagi6g1v0186700, lotjagi6g1v0211800, lotjagi6g1v0341400

MapMan bin: Solute transport > carrier-mediated transport > CPA superfamily
Identifier: 24.2.8
Parent bin: Solute transport > carrier-mediated transport
Child terms with annotated genes: Solute transport > carrier-mediated transport > CPA superfamily > CPA-1 family (6); Solute transport > carrier-mediated transport > CPA superfamily > CPA-2 family (35)
